Cell wall organisation > hemicellulose > xyloglucan > modification and degradation > 1,6-alpha-xylosidase
Trifolium pratense, MapMan bin assignment (PLAZA 5.0)

Identifier: 21.2.1.2.5
Parent bin: Cell wall organisation > hemicellulose > xyloglucan > modification and degradation

Genes assigned to this bin (3):
- TPR.G26300
- TPR.G26317
- TPR.G27807
